Sec pathway in Nitrosomonas europaea ATCC 19718

Genome GCF_000009145.1 (Betaproteobacteria); 8 of 9 orthologous groups present.

- SecA, Preprotein translocase subunit SecA (COG0653): ALW85_RS04220 (WP_011111420.1, 909 aa)
- SecB, Preprotein translocase subunit SecB (COG1952): ALW85_RS11550 (WP_011112703.1, 161 aa)
- SecE, Preprotein translocase subunit SecE (COG0690): ALW85_RS10685 (WP_041356828.1, 114 aa)
- SecG, Protein translocase subunit SecG (COG1314): ALW85_RS09260 (WP_011112329.1, 124 aa)
- SecY, Preprotein translocase subunit SecY (COG0201): ALW85_RS02220 (WP_011111056.1, 441 aa)
- Srp, Signal recognition particle GTPase Srp/Ffh (COG0541): ALW85_RS07640 (WP_011112028.1, 448 aa)
- FtsY, Signal recognition particle GTPase FtsY (COG0552): ALW85_RS07410 (WP_041357179.1, 332 aa)
- YidC, Membrane protein insertase Oxa1/YidC/SpoIIIJ (COG0706): ALW85_RS02050 (WP_011111022.1, 614 aa)
Not found in this genome: Oxa1 (COG1422)
